# Biosynthesis of various plant secondary metabolites - Janthinobacterium svalbardensis
KEGG pathway jsv00999
Organism: Janthinobacterium svalbardensis (Prokaryotes > Bacteria > Betaproteobacteria > Janthinobacterium)
Genes are placed on KEGG's reference pathway by orthology. The organism may not use every step.
Class: Metabolism > Biosynthesis of other secondary metabolites

Reactions:
L-Methionine => S-Adenosyl-L-methionine. Orthophosphate + Diphosphate + S-Adenosyl-L-methionine <=> ATP + L-Methionine + H2O (R00177, EC 2.5.1.6). Catalysed by S-adenosylmethionine synthetase: CNX70_02835.
cis-beta-D-Glucosyl-2-hydroxycinnamate => cis-2-Hydroxycinnamate. cis-beta-D-Glucosyl-2-hydroxycinnamate + H2O <=> cis-2-Hydroxycinnamate + D-Glucose (R04998, EC 3.2.1.21). Catalysed by beta-glucosidase: CNX70_17140; beta-glucosidase: CNX70_08395.
